Protein modification > phosphorylation > TKL protein kinase superfamily > protein kinase (RKF3)
Populus trichocarpa, MapMan bin assignment (PLAZA 5.0)

Identifier: 18.4.1.23
Parent bin: Protein modification > phosphorylation > TKL protein kinase superfamily

Genes assigned to this bin (8):
LOC127904295 LOC18098841 LOC18106611 LOC18106613 LOC18108992 LOC7460976 LOC7473884 Potri.004G084900
